A KEGG organism pathway
Organism: Lactuca sativa (garden lettuce) (Eukaryotes > Plants > Eudicots > Daisy family)
The steps and any description are KEGG's general ones. This genome's genes are matched to them by orthology.

[Reactions]
L-Cysteate => Taurine. L-Cysteate <=> Taurine + CO2 (R01682, EC 4.1.1.15). Catalysed by glutamate decarboxylase: LOC111893802 (111893802), LOC111916043 (111916043).
Taurine => 5-L-Glutamyl-taurine. (5-L-Glutamyl)-peptide + Taurine <=> Peptide + 5-L-Glutamyl-taurine (R01687, EC 2.3.2.2). Catalysed by gamma-glutamyltranspeptidase / glutathione hydrolase / leukotriene-C4 hydrolase: LOC111892592 (111892592), LOC111883841 (111883841).
3-Sulfino-L-alanine => Hypotaurine. 3-Sulfino-L-alanine <=> Hypotaurine + CO2 (R02466, EC 4.1.1.15). Catalysed by glutamate decarboxylase: LOC111893802, LOC111916043.
Hypotaurine => Taurine. Hypotaurine + NADPH + H+ + Oxygen <=> Taurine + NADP+ + H2O (R12959, EC 1.8.1.-). Catalysed by dimethylaniline monooxygenase (N-oxide forming) / hypotaurine monooxygenase: 111888390, 111888407, 111899108, 111899666, 111910879, 111905135.

This pathway is Taurine and hypotaurine metabolism - Lactuca sativa (garden lettuce).
KEGG pathway lsv00430
Class: Metabolism > Metabolism of other amino acids
